AGORA2 Streptomyces sp HPH0547: Pyruvate metabolism
Organism: Streptomyces sp HPH0547
15 reactions and 42 genes.

1. aldehyde dehydrogenase (aminoacetaldehyde, nad[c]), EC 1.2.1.3
   Aminoacetaldehyde + H2O + NAD+ ⇌ Glycine + 2 H+ + NADH  (cytosol)
   Genes: HMPREF1486_RS27715 or HMPREF1486_RS16805 or HMPREF1486_RS09165 or HMPREF1486_RS02280 or HMPREF1486_RS32005 or HMPREF1486_RS21675 or HMPREF1486_RS12420 or HMPREF1486_RS05500 or HMPREF1486_RS12425

2. acetaldehyde dehydrogenase (acetylating), EC 1.2.1.10
   Acetaldehyde + CoA + NAD+ ⇌ Acetyl-CoA + H+ + NADH  (cytosol)
   Genes: HMPREF1486_RS20090 or HMPREF1486_RS25750 or HMPREF1486_RS09035 or HMPREF1486_RS20620 or HMPREF1486_RS08265 or HMPREF1486_RS27720

3. Acetyl-CoA:carbon-dioxide ligase (ADP-forming), EC 6.4.1.2
   Acetyl-CoA + Carboxybiotin-carboxyl-carrier protein → Holocarboxylase (biotin covalent bound to Lys residue of apoC) + Malonyl-CoA  (cytosol)
   Genes: (HMPREF1486_RS15630 or HMPREF1486_RS12500 or HMPREF1486_RS33855 or HMPREF1486_RS07020) and (HMPREF1486_RS15630 or HMPREF1486_RS12500 or HMPREF1486_RS33855)

4. phosphotransacetylase, EC 2.3.1.8
   Acetyl-CoA + phosphate ⇌ Acetyl phosphate + CoA  (cytosol)
   Genes: HMPREF1486_RS14740

5. acetate kinase, EC 2.7.2.1
   Acetate + ATP ⇌ Acetyl phosphate + ADP  (cytosol)
   Genes: HMPREF1486_RS14735

6. acylphosphatase (2), EC 3.6.1.7
   Acetyl phosphate + H2O → Acetate + H+ + phosphate  (cytosol)
   Genes: HMPREF1486_RS18135 or (HMPREF1486_RS15850 or HMPREF1486_RS28000)

7. alcohol dehydrogenase (glycerol), EC 1.1.1.1
   D-Glyceraldehyde + H+ + NADH ⇌ Glycerol + NAD+  (cytosol)
   Genes: HMPREF1486_RS25750 or HMPREF1486_RS09035 or HMPREF1486_RS20090 or HMPREF1486_RS27720 or HMPREF1486_RS20620 or HMPREF1486_RS08265

8. alcohol dehydrogenase Propanal
   H+ + NADH + Propanal ⇌ NAD+ + 1-Propanol  (cytosol)
   Genes: HMPREF1486_RS27720 or HMPREF1486_RS20620 or HMPREF1486_RS08265 or HMPREF1486_RS09035 or HMPREF1486_RS25750 or HMPREF1486_RS20090

9. Lactoylglutathione Lyase, EC 4.4.1.5
   Reduced glutathione + methylglyoxal → (R)-S-lactoylglutathionate(1-)  (cytosol)
   Genes: HMPREF1486_RS06985 or HMPREF1486_RS21935

10. Malic Enzyme (NADP), EC 1.1.1.40
   L-malate + NADP+ → CO2 + NADPH + Pyruvate  (cytosol)
   Genes: HMPREF1486_RS11640

11. 2-aceto-2-hydroxybutanoate synthase, EC 2.2.1.6
   2-Oxobutanoate + H+ + Pyruvate → (S)-2-Aceto-2-hydroxybutanoate + CO2  (cytosol)
   Genes: HMPREF1486_RS15110 or HMPREF1486_RS15115

12. pyruvate dehydrogenase, EC 1.2.1, 1.2.1.51, 1.2.4.1
   CoA + NAD+ + Pyruvate → Acetyl-CoA + CO2 + NADH  (cytosol)
   Genes: HMPREF1486_RS08190 or (HMPREF1486_RS08220 or HMPREF1486_RS09365) or HMPREF1486_RS17950 or (HMPREF1486_RS21965 or HMPREF1486_RS07175 or HMPREF1486_RS08195)

13. pyruvate oxidase, EC 1.2.2.2
   H2O + Pyruvate + Ubiquinone-8 → Acetate + CO2 + Ubiquinol-8  (cytosol)
   Genes: HMPREF1486_RS09630

14. phosphoenolpyruvate carboxylase, reversible, EC 4.1.1.31
   H+ + Oxaloacetate + phosphate ⇌ CO2 + H2O + Phosphoenolpyruvate  (cytosol)
   Genes: HMPREF1486_RS28460

15. Dihydroxyacetone phosphotransferase, EC 2.7.1.121
   glycerone + Phosphoenolpyruvate → Dihydroxyacetone phosphate + Pyruvate  (cytosol)
   Genes: HMPREF1486_RS02220 or HMPREF1486_RS02220 or HMPREF1486_RS02215 or HMPREF1486_RS02210 or HMPREF1486_RS16765